A KEGG organism pathway
Organism: Sulfolobus sp. E11-6 (Prokaryotes > Archaea > Thermoproteota > Sulfolobus)
Projected from a reference pathway through KEGG orthologs, so not all of it need apply to this organism.

## Reactions
Acetoacetyl-[acp] <=> (3R)-3-Hydroxybutanoyl-[acyl-carrier protein]. (3R)-3-Hydroxybutanoyl-[acyl-carrier protein] + NADP+ <=> Acetoacetyl-[acp] + NADPH + H+ (R04533, EC 1.1.1.100). Catalysed by 3-oxoacyl-[acyl-carrier protein] reductase: fabG (GFS33_03960), GFS33_08220, GFS33_09180, GFS33_09250, GFS33_10765, GFS33_12435.
3-Oxohexanoyl-[acp] <=> (3R)-3-Hydroxyhexanoyl-[acyl-carrier protein]. (3R)-3-Hydroxyhexanoyl-[acyl-carrier protein] + NADP+ <=> 3-Oxohexanoyl-[acp] + NADPH + H+ (R04953, EC 1.1.1.100). Catalysed by 3-oxoacyl-[acyl-carrier protein] reductase: fabG, GFS33_08220, GFS33_09180, GFS33_09250, GFS33_10765, GFS33_12435.
3-Oxooctanoyl-[acp] <=> (3R)-3-Hydroxyoctanoyl-[acyl-carrier protein]. (3R)-3-Hydroxyoctanoyl-[acyl-carrier protein] + NADP+ <=> 3-Oxooctanoyl-[acp] + NADPH + H+ (R04536, EC 1.1.1.100). Catalysed by 3-oxoacyl-[acyl-carrier protein] reductase: fabG, GFS33_08220, GFS33_09180, GFS33_09250, GFS33_10765, GFS33_12435.
3-Oxodecanoyl-[acp] <=> (3R)-3-Hydroxydecanoyl-[acyl-carrier protein]. (3R)-3-Hydroxydecanoyl-[acyl-carrier protein] + NADP+ <=> 3-Oxodecanoyl-[acp] + NADPH (R04534, EC 1.1.1.100). Catalysed by 3-oxoacyl-[acyl-carrier protein] reductase: fabG, GFS33_08220, GFS33_09180, GFS33_09250, GFS33_10765, GFS33_12435.
3-Oxododecanoyl-[acp] <=> (3R)-3-Hydroxydodecanoyl-[acyl-carrier protein]. (3R)-3-Hydroxydodecanoyl-[acyl-carrier protein] + NADP+ <=> 3-Oxododecanoyl-[acp] + NADPH + H+ (R04964, EC 1.1.1.100). Catalysed by 3-oxoacyl-[acyl-carrier protein] reductase: fabG, GFS33_08220, GFS33_09180, GFS33_09250, GFS33_10765, GFS33_12435.
3-Oxotetradecanoyl-[acp] <=> (3R)-3-Hydroxytetradecanoyl-[acyl-carrier protein]. (3R)-3-Hydroxytetradecanoyl-[acyl-carrier protein] + NADP+ <=> 3-Oxotetradecanoyl-[acp] + NADPH + H+ (R04566, EC 1.1.1.100). Catalysed by 3-oxoacyl-[acyl-carrier protein] reductase: fabG, GFS33_08220, GFS33_09180, GFS33_09250, GFS33_10765, GFS33_12435.
3-Oxohexadecanoyl-[acp] <=> (3R)-3-Hydroxypalmitoyl-[acyl-carrier protein]. (3R)-3-Hydroxypalmitoyl-[acyl-carrier protein] + NADP+ <=> 3-Oxohexadecanoyl-[acp] + NADPH + H+ (R04543, EC 1.1.1.100). Catalysed by 3-oxoacyl-[acyl-carrier protein] reductase: fabG, GFS33_08220, GFS33_09180, GFS33_09250, GFS33_10765, GFS33_12435.
Hexadecanoic acid => Palmitoyl-CoA. ATP + Hexadecanoic acid + CoA <=> AMP + Palmitoyl-CoA + Diphosphate (R01280, EC 6.2.1.3). Catalysed by long-chain-fatty-acid---CoA ligase: GFS33_04200, GFS33_09655.
3-Oxoacyl-[acyl-carrier protein] <=> (3R)-3-Hydroxyacyl-[acyl-carrier protein]. (3R)-3-Hydroxyacyl-[acyl-carrier protein] + NADP+ <=> 3-Oxoacyl-[acyl-carrier protein] + NADPH + H+ (R02767, EC 1.1.1.100). Catalysed by 3-oxoacyl-[acyl-carrier protein] reductase: fabG, GFS33_08220, GFS33_09180, GFS33_09250, GFS33_10765, GFS33_12435.
3-Oxostearoyl-[acp] <=> (3R)-3-Hydroxyoctadecanoyl-[acyl-carrier protein]. 3-Oxostearoyl-[acp] + NADPH + H+ <=> (3R)-3-Hydroxyoctadecanoyl-[acyl-carrier protein] + NADP+ (R07763, EC 1.1.1.100). Catalysed by 3-oxoacyl-[acyl-carrier protein] reductase: fabG, GFS33_08220, GFS33_09180, GFS33_09250, GFS33_10765, GFS33_12435.
Long-chain fatty acid => Long-chain acyl-CoA. ATP + Long-chain fatty acid + CoA <=> AMP + Diphosphate + Long-chain acyl-CoA (R00390, EC 6.2.1.3). Catalysed by long-chain-fatty-acid---CoA ligase: GFS33_04200, GFS33_09655.

Name of this pathway: Fatty acid biosynthesis - Sulfolobus sp. E11-6
KEGG pathway sulo00061
Class: Metabolism > Lipid metabolism

## Modules complete in this genome
beta-Oxidation, acyl-CoA synthesis (M00086)
